Organism: Pseudomonas brassicacearum. Proteins placed by automatic annotation (unreviewed entries).

Sub-pathway: (S)-tetrahydrodipicolinate from L-aspartate
Step 1 of 4: aspartate kinase (EC 2.7.2.4). Genes: BK659_19805 (A0A423H2T9), BK660_07650 (A0A423IC97)
  L-aspartate + ATP = 4-phospho-L-aspartate + ADP [RHEA:23776]
Step 2 of 4: aspartate-semialdehyde dehydrogenase (EC 1.2.1.11). Genes: asd (BK659_13950, A0A423H5K4), asd (BK660_17285, A0A423I5Y9)
  L-aspartate 4-semialdehyde + phosphate + NADP(+) = 4-phospho-L-aspartate + NADPH + H(+) [RHEA:24284]
Step 3 of 4: 4-hydroxy-tetrahydrodipicolinate synthase (EC 4.3.3.7). Genes: dapA (BK659_24160, A0A423GVI7), dapA (BK660_14035, A0A423I439)
  L-aspartate 4-semialdehyde + pyruvate = (2S,4S)-4-hydroxy-2,3,4,5-tetrahydrodipicolinate + H2O + H(+) [RHEA:34171]
Step 4 of 4: 4-hydroxy-tetrahydrodipicolinate reductase (EC 1.17.1.8). Genes: dapB (BK659_05835, A0A423HAT9), dapB (BK660_22070, A0A423HXU4)
  (S)-2,3,4,5-tetrahydrodipicolinate + NAD(+) + H2O = (2S,4S)-4-hydroxy-2,3,4,5-tetrahydrodipicolinate + NADH + H(+) [RHEA:35323]
  (S)-2,3,4,5-tetrahydrodipicolinate + NADP(+) + H2O = (2S,4S)-4-hydroxy-2,3,4,5-tetrahydrodipicolinate + NADPH + H(+) [RHEA:35331]

Sub-pathway: LL-2,6-diaminopimelate from (S)-tetrahydrodipicolinate (succinylase route)
Step 1 of 3: 2,3,4,5-tetrahydropyridine-2,6-dicarboxylate N-succinyltransferase (EC 2.3.1.117). Genes: dapD (BK659_25435, A0A423GW28), dapD (BK660_12910, A0A423I398)
  (S)-2,3,4,5-tetrahydrodipicolinate + succinyl-CoA + H2O = (S)-2-succinylamino-6-oxoheptanedioate + CoA [RHEA:17325]
Step 3 of 3: succinyl-diaminopimelate desuccinylase (EC 3.5.1.18). Genes: dapE (BK659_25460, A0A423GWC0), dapE (BK660_12885, A0A423I3E6)
  N-succinyl-(2S,6S)-2,6-diaminopimelate + H2O = (2S,6S)-2,6-diaminopimelate + succinate [RHEA:22608]

Sub-pathway: DL-2,6-diaminopimelate from LL-2,6-diaminopimelate
Step 1 of 1: diaminopimelate epimerase (EC 5.1.1.7). Genes: dapF (BK659_22945, A0A423GYA1), dapF (BK659_16645, A0A423H4S9), dapF (BK660_19840, A0A423I121)
  (2S,6S)-2,6-diaminopimelate = meso-2,6-diaminopimelate [RHEA:15393]

Sub-pathway: L-lysine from DL-2,6-diaminopimelate
Step 1 of 1: diaminopimelate decarboxylase (EC 4.1.1.20). Genes: lysA (BK659_16650, A0A423H4P8), lysA (BK660_19835, A0A423I0Z8)
  meso-2,6-diaminopimelate + H(+) = L-lysine + CO2 [RHEA:15101]

Pathway: L-lysine biosynthesis via DAP pathway (amino-acid biosynthesis) in Pseudomonas brassicacearum.
